One subsystem of Path2Models BMID000000141755, a genome-scale metabolic model of Vanderwaltozyma polyspora (strain ATCC 22028 / DSM 70294): 13 reactions and 12 genes.
The model assigns no subsystems; reactions are grouped by the KEGG pathway of their KEGG reaction, so a group may be only a fragment of its pathway. Arrows are two-way because the pipeline did not curate directions.

1. D-glyceraldehyde-3-phosphate aldose-ketose-isomerase, EC 5.3.1.1
   glycerone phosphate <-> D-glyceraldehyde 3-phosphate  (intracellular)
   Genes: TPI1

2. 1D-myo-inositol-3-phosphate lyase (isomerizing), EC 5.5.1.4
   beta-D-glucose 6-phosphate(2-) <-> 1D-myo-inositol 3-phosphate(2-)  (intracellular)
   Genes: INO1

3. 1D-myo-Inositol 3-phosphate phosphohydrolase, EC 3.1.3.25
   H2O + 1D-myo-inositol 3-phosphate(2-) <-> myo-inositol + phosphate  (intracellular)
   Genes: INM2 or INM1

4. 1D-myo-Inositol 4-phosphate phosphohydrolase, EC 3.1.3.25
   H2O + 1D-myo-inositol 4-phosphate(2-) <-> myo-inositol + phosphate  (intracellular)
   Genes: INM2 or INM1

5. 1D-myo-Inositol 1-phosphate phosphohydrolase, EC 3.1.3.25
   H2O + 1D-myo-inositol 1-phosphate(2-) <-> myo-inositol + phosphate  (intracellular)
   Genes: INM2 or INM1

6. CDP-diacylglycerol:myo-inositol 3-phosphatidyltransferase, EC 2.7.8.11
   H(+) + CMP + a 1-phosphatidyl-1D-myo-inositol <-> myo-inositol + a CDP-diacylglycerol  (intracellular)
   Genes: PIS1

7. ATP:1-phosphatidyl-1D-myo-inositol-4-phosphate 5-phosphotransferase, EC 2.7.1.154, 2.7.1.68
   H(+) + 1-phosphatidyl-1D-myo-inositol 3,4-bisphosphate + ADP <-> 1-phosphatidyl-1D-myo-inositol 4-phosphate + ATP  (intracellular)
   Genes: Kpol_1029p20 or Kpol_1061p18

8. ATP:1-Phosphatidyl-1D-myo-inositol 4-phosphotransferase, EC 2.7.1.67
   H(+) + 1-phosphatidyl-1D-myo-inositol 4-phosphate + ADP <-> ATP + a 1-phosphatidyl-1D-myo-inositol  (intracellular)
   Genes: PIK1 or STT4

9. ATP:1-phosphatidyl-1D-myo-inositol 3-phosphotransferase, EC 2.7.1.137
   H(+) + 1-phosphatidyl-1D-myo-inositol 5-phosphate(3-) + ADP <-> ATP + a 1-phosphatidyl-1D-myo-inositol  (intracellular)
   Genes: VPS34

10. 1-Phosphatidyl-1D-myo-inositol 3-phosphate 3-phosphohydrolase, EC 3.1.3.-, 3.1.3.64
   H2O + 1-phosphatidyl-1D-myo-inositol 5-phosphate(3-) <-> a 1-phosphatidyl-1D-myo-inositol + phosphate  (intracellular)
   Genes: VPS34

11. Phosphatidyl-myo-inositol-4,5-bisphosphate 4-phosphohydrolase, EC 3.1.3.36, 3.1.3.64
   H2O + 1-phosphatidyl-1D-myo-inositol 3,4-bisphosphate <-> 1-phosphatidyl-1D-myo-inositol 4-phosphate + phosphate  (intracellular)
   Genes: Kpol_1029p20 or Kpol_1061p18

12. 1-Phosphatidyl-1D-myo-inositol-4,5-bisphosphate inositoltrisphosphohydrolase, EC 3.1.4.11
   H2O + 1-phosphatidyl-1D-myo-inositol 3,4-bisphosphate <-> H(+) + 1D-myo-inositol 1,4,5-trisphosphate + 1,2-diacyl-sn-glycerol  (intracellular)
   Genes: PLC1

13. ATP:1-phosphatidyl-1D-myo-inositol-3-phosphate 5-phosphotransferase, EC 2.7.1.150
   H(+) + ADP + 1-phosphatidyl-1D-myo-inositol 3,5-bisphosphate <-> ATP + 1-phosphatidyl-1D-myo-inositol 5-phosphate(3-)  (intracellular)
   Genes: FAB1

Genes: TPI1, INO1, INM2, INM1, PIK1, STT4, Kpol_1029p20, Kpol_1061p18, VPS34, PLC1, FAB1, PIS1

Subsystem: Inositol phosphate metabolism